AKT-mediated inactivation of FOXO1A

Organism: Bos taurus
Source: Reactome R-BTA-211163; GO: regulation of type B pancreatic cell development (GO:2000074)

Inferred computationally, by protein orthology, from the curated human pathway; names of forms and residue numbers follow that pathway's proteins.

References, PMID: 12228231

Parent pathway: Regulation of gene expression in beta cells

Steps:

1. Phosphorylated FOXO1A is excluded from the nucleus
Equation: phospho-FOXO1 {O-phospho-L-threonine at 24, O-phospho-L-serine at 256, O-phospho-L-serine at 319} [nucleoplasm] -> phospho-FOXO1 {O-phospho-L-threonine at 24, O-phospho-L-serine at 256, O-phospho-L-serine at 319} [cytosol]
References, PMID: 12228231

Members (1): FOXO1